Tmeff2
Organism: Mus musculus (translated from human by orthology)
Identifier: Q9QYM9
Protein name: Tomoregulin-2

Regulation collected from pathway and interaction resources:
1. Signalling regulators without a cited paper, each inhibits Tmeff2: Max, Myc [Wang]
2. Ar (Androgen receptor) regulates transcription of Tmeff2 [HTRIdb; PMID 20610535]
3. Foxo1 (Forkhead box protein O1) induces transcription of Tmeff2 [TFactS; PMID 19896444]
4. Foxo3 (Forkhead box protein O3) induces transcription of Tmeff2 [TFactS; PMID 19896444]